Organism: Talaromyces pinophilus. Proteins placed by automatic annotation (unreviewed entries).

Sub-pathway: dimethylallyl diphosphate from isopentenyl diphosphate
Step 1 of 1: isopentenyl-diphosphate Delta-isomerase (EC 5.3.3.2). Genes: TCE0_033r08361 (A0A6V8H9M4)
  isopentenyl diphosphate = dimethylallyl diphosphate [RHEA:23284]

Pathway: dimethylallyl diphosphate biosynthesis (isoprenoid biosynthesis) in Talaromyces pinophilus.
